MapMan bin: Cytoskeleton organisation > microfilament network > actin polymerisation > Arp2/3 actin polymerization initiation complex > component ArpC3
Species: Coffea canephora
Database: MapMan bin assignment (PLAZA 5.0)
Identifier: 20.2.2.1.5
Parent bin: Cytoskeleton organisation > microfilament network > actin polymerisation > Arp2/3 actin polymerization initiation complex

Genes assigned to this bin (1):
- Cc07_g18400
